One subsystem of EMBL GEMs Bacillus manliponensis JCM 15802, a genome-scale metabolic model of Bacillus manliponensis JCM 15802: 84 reactions and 96 genes.
The model file names no subsystems; reactions are grouped by the subsystem or pathway that their identifiers have in BiGG, VMH, KEGG or MetaCyc, so a group may be only a fragment of its pathway.

1. 2  hydroxymethyl phenol transport inout via proton symport
   H+ [extracellular space] + 2 Hydroxymethyl phenol [extracellular space] <-> H+ [cytosol] + 2 Hydroxymethyl phenol [cytosol]

2. L arabinitol transport via passive diffusion
   L Arabinitol [extracellular space] <-> L Arabinitol [cytosol]

3. N-Acetyl-D-glucosamine transport via PEP:Pyr PTS
   Phosphoenolpyruvate [cytosol] + N-Acetyl-D-glucosamine [extracellular space] -> N-Acetyl-D-glucosamine 6-phosphate [cytosol] + Pyruvate [cytosol]
   Genes: WP_034635914.1 and WP_034635916.1 and WP_034639172.1

4. Acetoin transport via ABC system
   ATP [cytosol] + H2O [cytosol] + R Acetoin [extracellular space] -> ADP [cytosol] + H+ [cytosol] + Phosphate [cytosol] + R Acetoin [cytosol]

5. Adenosine transport in via proton symport
   Adenosine [extracellular space] + H+ [extracellular space] -> Adenosine [cytosol] + H+ [cytosol]
   Genes: WP_034634884.1

6. Arbutin transport via PEPPyr PTS
   Phosphoenolpyruvate [cytosol] + Arbutin [extracellular space] -> Arbutin 6-phosphate [cytosol] + Pyruvate [cytosol]

7. L asparagine reversible transport via proton symport
   L-Asparagine [extracellular space] + H+ [extracellular space] <-> L-Asparagine [cytosol] + H+ [cytosol]
   Genes: WP_034639112.1

8. L aspartate reversible transport via proton symport
   L-Aspartate [extracellular space] + H+ [extracellular space] <-> L-Aspartate [cytosol] + H+ [cytosol]
   Genes: WP_034636534.1 or WP_034639112.1

9. Cadmium transport out via ABC system, EC 3.6.3.46
   ATP [cytosol] + Cadmium [cytosol] + H2O [cytosol] -> ADP [cytosol] + H+ [cytosol] + Phosphate [cytosol] + Cadmium [extracellular space]
   Genes: WP_034641720.1

10. Choline transport via ABC system
   ATP [cytosol] + H2O [cytosol] + Choline [extracellular space] -> ADP [cytosol] + Choline [cytosol] + H+ [cytosol] + Phosphate [cytosol]
   Genes: WP_034641291.1 and WP_034641293.1

11. Citrate transport in via Ni complex
   Citrate [extracellular space] + H+ [extracellular space] + Nickel [extracellular space] -> Citrate [cytosol] + H+ [cytosol] + Nickel [cytosol]

12. Cobalt transport via ABC system
   ATP [cytosol] + H2O [cytosol] + Co2+ [extracellular space] -> ADP [cytosol] + Co2+ [cytosol] + H+ [cytosol] + Phosphate [cytosol]
   Genes: WP_034642572.1 and WP_034642573.1 and WP_034642574.1

13. L-carnitine transport via ABC system
   ATP [cytosol] + H2O [cytosol] + L-Carnitine [extracellular space] -> ADP [cytosol] + L-Carnitine [cytosol] + H+ [cytosol] + Phosphate [cytosol]
   Genes: WP_034641291.1 and WP_034641293.1

14. Copper export via ATPase, EC 3.6.3.4
   ATP [cytosol] + Cu2+ [cytosol] + H2O [cytosol] -> ADP [cytosol] + H+ [cytosol] + Phosphate [cytosol] + Cu2+ [extracellular space]
   Genes: WP_084157921.1

15. Cytidine transport in via proton symport
   Cytidine [extracellular space] + H+ [extracellular space] -> Cytidine [cytosol] + H+ [cytosol]
   Genes: WP_034634884.1 or WP_034641742.1 or WP_034642379.1

16. D-alanine transport via proton symport
   D-Alanine [extracellular space] + H+ [extracellular space] <-> D-Alanine [cytosol] + H+ [cytosol]
   Genes: WP_034636389.1 or WP_034641573.1 or WP_034641764.1 or WP_034644254.1

17. Dextrin transport in via proton symport
   H+ [extracellular space] + Dextrin [extracellular space] -> H+ [cytosol] + Dextrin [cytosol]

18. Dipeptide transport via ABC system  cgly
   ATP [cytosol] + H2O [cytosol] + Cys-Gly [extracellular space] -> ADP [cytosol] + Cys-Gly [cytosol] + H+ [cytosol] + Phosphate [cytosol]
   Genes: WP_034637532.1 and WP_034637534.1 and WP_034637536.1 and WP_034639999.1

19. D-serine transport via proton symport
   H+ [extracellular space] + D-Serine [extracellular space] <-> H+ [cytosol] + D-Serine [cytosol]
   Genes: WP_034641573.1 or WP_034644254.1

20. Iron (II) transport via ABC system
   ATP [cytosol] + H2O [cytosol] + Fe2+ [extracellular space] -> ADP [cytosol] + Fe2+ [cytosol] + H+ [cytosol] + Phosphate [cytosol]
   Genes: WP_034642466.1 or (WP_034643000.1 and WP_034643001.1 and WP_034643003.1)

21. Iron  III  dicitrate transport via ABC system
   ATP [cytosol] + H2O [cytosol] + 2 Citrate [extracellular space] + Fe3+ [extracellular space] -> ADP [cytosol] + 2 Citrate [cytosol] + Fe3+ [cytosol] + H+ [cytosol] + Phosphate [cytosol]
   Genes: WP_034638661.1 and WP_034638729.1 and WP_034639834.1

22. D galactose transport in via proton symport
   D-Galactose [extracellular space] + H+ [extracellular space] -> D-Galactose [cytosol] + H+ [cytosol]

23. Galactitol transport via PEP:Pyr PTS
   Phosphoenolpyruvate [cytosol] + Galactitol [extracellular space] -> Galactitol 1-phosphate [cytosol] + Pyruvate [cytosol]

24. D-galacturonate transport via proton symport, reversible
   D-Galacturonate [extracellular space] + H+ [extracellular space] <-> D-Galacturonate [cytosol] + H+ [cytosol]
   Genes: WP_034637101.1 or WP_034638547.1

25. D gluconate transport via proton symport
   H+ [extracellular space] + D Gluconate [extracellular space] -> H+ [cytosol] + D Gluconate [cytosol]

26. D-glucose transport via PEP:Pyr PTS
   Phosphoenolpyruvate [cytosol] + D-Glucose [extracellular space] -> D-Glucose 6-phosphate [cytosol] + Pyruvate [cytosol]
   Genes: WP_034635914.1 and WP_034635916.1 and WP_034635918.1

27. D-glucuronate transport via proton symport, reversible
   D-Glucuronate [extracellular space] + H+ [extracellular space] <-> D-Glucuronate [cytosol] + H+ [cytosol]
   Genes: WP_034637101.1 or WP_034638547.1

28. L-glutamine transport via ABC system, EC 3.6.3.21
   ATP [cytosol] + H2O [cytosol] + L-Glutamine [extracellular space] -> ADP [cytosol] + L-Glutamine [cytosol] + H+ [cytosol] + Phosphate [cytosol]
   Genes: WP_034639416.1 and WP_034639419.1 and WP_034639424.1

29. L-glutamate transport via ABC system, EC 3.6.3.21
   ATP [cytosol] + H2O [cytosol] + L-Glutamate [extracellular space] -> ADP [cytosol] + L-Glutamate [cytosol] + H+ [cytosol] + Phosphate [cytosol]
   Genes: WP_034639091.1 and WP_034639094.1

30. L glutamate transport via proton symport  reversible
   L-Glutamate [extracellular space] + H+ [extracellular space] <-> L-Glutamate [cytosol] + H+ [cytosol]
   Genes: WP_034635202.1 or WP_034636439.1 or WP_034636534.1

31. Na+/glutamate symport
   L-Glutamate [extracellular space] + Sodium [extracellular space] -> L-Glutamate [cytosol] + Sodium [cytosol]
   Genes: WP_034636534.1 or WP_034638877.1

32. Glycine betaine transport via ABC system
   ATP [cytosol] + H2O [cytosol] + Glycine betaine [extracellular space] -> ADP [cytosol] + Glycine betaine [cytosol] + H+ [cytosol] + Phosphate [cytosol]
   Genes: WP_034641291.1 and WP_034641293.1

33. Glycine betaine transport via proton symport, reversible
   Glycine betaine [extracellular space] + H+ [extracellular space] <-> Glycine betaine [cytosol] + H+ [cytosol]
   Genes: WP_034635232.1

34. Sn-Glycerol 3-phosphate transport via ABC system, EC 3.6.3.20
   ATP [cytosol] + H2O [cytosol] + Glycerol 3-phosphate [extracellular space] -> ADP [cytosol] + Glycerol 3-phosphate [cytosol] + H+ [cytosol] + Phosphate [cytosol]
   Genes: WP_034641677.1 and WP_034641680.1 and WP_034641683.1

35. Hexadecanoate transport via proton symport
   H+ [periplasm] + Hexadecanoate (n-C16:0) [periplasm] -> H+ [cytosol] + Hexadecanoate (n-C16:0) [cytosol]
   Genes: WP_034635382.1

36. Hexanesulfonate transport via ABC system
   ATP [cytosol] + H2O [cytosol] + Hexanesulfonate [extracellular space] -> ADP [cytosol] + H+ [cytosol] + Phosphate [cytosol] + Hexanesulfonate [cytosol]

37. L histidine reversible transport via proton symport
   H+ [extracellular space] + L-Histidine [extracellular space] <-> H+ [cytosol] + L-Histidine [cytosol]
   Genes: WP_034641765.1

38. Hydroquinone transport inout via proton symport
   H+ [extracellular space] + Hydroquinone [extracellular space] <-> H+ [cytosol] + Hydroquinone [cytosol]

39. L isoleucine reversible transport via proton symport
   H+ [extracellular space] + L-Isoleucine [extracellular space] <-> H+ [cytosol] + L-Isoleucine [cytosol]
   Genes: WP_034638261.1

40. Potassium ABC transporter, EC 3.6.3.12
   ATP [cytosol] + H2O [cytosol] + Potassium [extracellular space] -> ADP [cytosol] + H+ [cytosol] + Potassium [cytosol] + Phosphate [cytosol]
   Genes: WP_034639267.1 and WP_034639269.1 and WP_034639271.1

41. Potassium transport via uniport (facilitated diffusion)
   Potassium [extracellular space] -> Potassium [cytosol]
   Genes: WP_034644066.1

42. Lactose transport via ABC system (import)
   ATP [cytosol] + H2O [cytosol] + Lactose [extracellular space] -> ADP [cytosol] + H+ [cytosol] + Lactose [cytosol] + Phosphate [cytosol]
   Genes: WP_034639938.1 and WP_034639939.1 and WP_034640110.1

43. L leucine reversible transport via proton symport
   H+ [extracellular space] + L-Leucine [extracellular space] <-> H+ [cytosol] + L-Leucine [cytosol]
   Genes: WP_034638261.1

44. L lysine transport out via proton antiport reversible
   L-Lysine [cytosol] + H+ [extracellular space] -> H+ [cytosol] + L-Lysine [extracellular space]
   Genes: WP_034638521.1 or WP_034643429.1

45. Malate HNa lactate antiporter
   L-Lactate [cytosol] + Sodium [cytosol] + 2 H+ [extracellular space] + L-Malate [extracellular space] -> 2 H+ [cytosol] + L-Malate [cytosol] + L-Lactate [extracellular space] + Sodium [extracellular space]
   Genes: WP_034637007.1

46. L malate reversible transport via proton symport
   H+ [extracellular space] + L-Malate [extracellular space] <-> H+ [cytosol] + L-Malate [cytosol]
   Genes: WP_034639112.1

47. Malate transport via diffusion (periplasm to cytosol)
   H+ [periplasm] + L-Malate [periplasm] <-> H+ [cytosol] + L-Malate [cytosol]

48. Maltose transport via ABC system, EC 3.6.3.19
   ATP [cytosol] + H2O [cytosol] + Maltose [extracellular space] -> ADP [cytosol] + H+ [cytosol] + Maltose [cytosol] + Phosphate [cytosol]
   Genes: WP_034635881.1 and WP_034635882.1 and WP_034635883.1

49. MALTHPabc
   ATP [cytosol] + H2O [cytosol] + Maltoheptaose [extracellular space] -> ADP [cytosol] + H+ [cytosol] + Maltoheptaose [cytosol] + Phosphate [cytosol]

50. L-methionine transport via ABC system
   ATP [cytosol] + H2O [cytosol] + L-Methionine [extracellular space] -> ADP [cytosol] + H+ [cytosol] + L-Methionine [cytosol] + Phosphate [cytosol]
   Genes: (WP_034639123.1 and WP_034639124.1 and WP_034642182.1) or (WP_034643779.1 and WP_034643782.1 and WP_034643785.1)

51. L methionine S oxide transport via ABC system
   ATP [cytosol] + H2O [cytosol] + L Methionine S oxide [extracellular space] -> ADP [cytosol] + H+ [cytosol] + Phosphate [cytosol] + L Methionine S oxide [cytosol]
   Genes: WP_034643779.1 and WP_034643782.1 and WP_034643785.1

52. L methionine R oxide transport via ABC system
   ATP [cytosol] + H2O [cytosol] + L methionine R oxide [extracellular space] -> ADP [cytosol] + H+ [cytosol] + Phosphate [cytosol] + L methionine R oxide [cytosol]
   Genes: WP_034643779.1 and WP_034643782.1 and WP_034643785.1

53. Magnesium transport via ABC system, EC 3.6.3.2
   ATP [cytosol] + H2O [cytosol] + Magnesium [extracellular space] -> ADP [cytosol] + H+ [cytosol] + Magnesium [cytosol] + Phosphate [cytosol]
   Genes: WP_034638255.1

54. Magnesium transport in/out via permease (no H+)
   Magnesium [extracellular space] -> Magnesium [cytosol]
   Genes: WP_034635975.1

55. Manganese transport via ABC system, EC 3.6.3.35
   ATP [cytosol] + H2O [cytosol] + Mn2+ [extracellular space] -> ADP [cytosol] + H+ [cytosol] + Mn2+ [cytosol] + Phosphate [cytosol]
   Genes: WP_034638234.1 or (WP_034638830.1 and WP_034638831.1)

56. Sodium proton antiporter (H:NA is 2)
   Sodium [cytosol] + 2 H+ [extracellular space] -> 2 H+ [cytosol] + Sodium [extracellular space]
   Genes: WP_034636014.1

57. O-antigen unit (O5) translocase
   H+ [periplasm] + Undecaprenyl diphosphate galactose-rhamnose-mannose-abequose-acetyl [cytosol] -> H+ [cytosol] + Undecaprenyl diphosphate galactose-rhamnose-mannose-abequose-acetyl [periplasm]

58. O-antigen unit (O5) translocase
   Undecaprenyl diphosphate galactose-rhamnose-mannose-abequose-acetyl [periplasm] -> Undecaprenyl diphosphate galactose-rhamnose-mannose-abequose-acetyl [extracellular space]

59. Ornithine transport in via proton symport
   H+ [extracellular space] + L Ornithine [extracellular space] -> H+ [cytosol] + L Ornithine [cytosol]
   Genes: WP_034639402.1

60. PACt2r
   H+ [extracellular space] + Phenylacetic acid [extracellular space] <-> H+ [cytosol] + Phenylacetic acid [cytosol]

61. Phosphate transport via ABC system, EC 3.6.3.27
   ATP [cytosol] + H2O [cytosol] + Phosphate [extracellular space] -> ADP [cytosol] + H+ [cytosol] + 2 Phosphate [cytosol]
   Genes: WP_034638847.1 and WP_034638849.1 and WP_034638851.1 and WP_084157967.1

62. Phosphate transport in/out via three Na+ symporter
   3 Sodium [extracellular space] + Phosphate [extracellular space] -> 3 Sodium [cytosol] + Phosphate [cytosol]
   Genes: WP_034639344.1

63. L-proline transport via ABC system
   ATP [cytosol] + H2O [cytosol] + L-Proline [extracellular space] -> ADP [cytosol] + H+ [cytosol] + Phosphate [cytosol] + L-Proline [cytosol]
   Genes: WP_034641291.1 and WP_034641293.1

64. Putrescine transport via ABC system, EC 3.6.3.31
   ATP [cytosol] + H2O [cytosol] + Putrescine [extracellular space] -> ADP [cytosol] + H+ [cytosol] + Phosphate [cytosol] + Putrescine [cytosol]
   Genes: WP_034637769.1 and WP_034637770.1 and WP_034637772.1 and WP_034637777.1

65. Riboflavin transport in via proton symport
   H+ [extracellular space] + Riboflavin [extracellular space] -> H+ [cytosol] + Riboflavin [cytosol]
   Genes: WP_034636625.1

66. L serine reversible transport via proton symport
   H+ [extracellular space] + L-Serine [extracellular space] <-> H+ [cytosol] + L-Serine [cytosol]
   Genes: WP_034641573.1

67. Sulfate transport in via proton symport
   H+ [extracellular space] + Sulfate [extracellular space] -> H+ [cytosol] + Sulfate [cytosol]
   Genes: WP_034637179.1

68. Spermidine transport via ABC system, EC 3.6.3.31
   ATP [cytosol] + H2O [cytosol] + Spermidine [extracellular space] -> ADP [cytosol] + H+ [cytosol] + Phosphate [cytosol] + Spermidine [cytosol]
   Genes: WP_034637769.1 and WP_034637770.1 and WP_034637772.1 and WP_034637777.1

69. Sulfur diffusion
   Sulfur [extracellular space] <-> Sulfur [cytosol]
   Genes: none (spontaneous)

70. Sucrose transport via PEP:Pyr PTS
   Phosphoenolpyruvate [cytosol] + Sucrose [extracellular space] -> Pyruvate [cytosol] + Sucrose 6-phosphate [cytosol]
   Genes: WP_034635914.1 and WP_034635916.1 and WP_034639393.1

71. Thymidine transport in via proton symport
   H+ [extracellular space] + Thymidine [extracellular space] -> H+ [cytosol] + Thymidine [cytosol]
   Genes: WP_034634884.1 or WP_034641742.1 or WP_034642379.1

72. Trehalose transport via PEP:Pyr PTS, EC 2.7.1.69
   Phosphoenolpyruvate [cytosol] + Trehalose [extracellular space] -> Pyruvate [cytosol] + Alpha,alpha'-Trehalose 6-phosphate [cytosol]

73. Uracil transport in via proton symport
   H+ [extracellular space] + Uracil [extracellular space] -> H+ [cytosol] + Uracil [cytosol]
   Genes: WP_034635768.1

74. Urate permease
   H+ [extracellular space] + Urate [extracellular space] <-> H+ [cytosol] + Urate [cytosol]
   Genes: WP_034636783.1

75. L valine reversible transport via proton symport
   H+ [extracellular space] + L-Valine [extracellular space] <-> H+ [cytosol] + L-Valine [cytosol]
   Genes: WP_034638261.1

76. Xanthine transport in via proton symport
   H+ [extracellular space] + Xanthine [extracellular space] -> H+ [cytosol] + Xanthine [cytosol]
   Genes: WP_034636783.1

77. Zinc transport via ABC system, EC 3.6.3.5
   ATP [cytosol] + H2O [cytosol] + Zinc [extracellular space] -> ADP [cytosol] + H+ [cytosol] + Phosphate [cytosol] + Zinc [cytosol]
   Genes: WP_034638234.1 or (WP_034638830.1 and WP_034638831.1)

78. Calcium efflux  via ABC system, EC 3.6.3, 3.6.3.8
   ATP [cytosol] + Calcium [cytosol] + H2O [cytosol] -> ADP [cytosol] + H+ [cytosol] + Phosphate [cytosol] + Calcium [extracellular space]
   Genes: WP_034635752.1

79. Calcium transport inout via proton antiporter
   Calcium [cytosol] + H+ [extracellular space] <-> H+ [cytosol] + Calcium [extracellular space]
   Genes: WP_034639147.1

80. Citrate transport in via Ca complex
   Calcium [extracellular space] + Citrate [extracellular space] + H+ [extracellular space] -> Calcium [cytosol] + Citrate [cytosol] + H+ [cytosol]
   Genes: WP_034641669.1

81. Nitrite transport in via proton symport, reversible
   H+ [extracellular space] + Nitrite [extracellular space] <-> H+ [cytosol] + Nitrite [cytosol]
   Genes: WP_034637816.1

82. Nitrite transport out via proton antiport
   Nitrite [cytosol] + H+ [extracellular space] -> H+ [cytosol] + Nitrite [extracellular space]
   Genes: WP_034637816.1

83. D-ribose transport via ABC system, EC 3.6.3.17
   ATP [cytosol] + H2O [cytosol] + D-Ribose [extracellular space] -> ADP [cytosol] + H+ [cytosol] + Phosphate [cytosol] + D-Ribose [cytosol]
   Genes: WP_034641773.1 and WP_034641775.1 and WP_034641777.1 and WP_034641855.1

84. D ribose transport out via ABC system
   ATP [cytosol] + H2O [cytosol] + D-Ribose [cytosol] -> ADP [cytosol] + H+ [cytosol] + Phosphate [cytosol] + D-Ribose [extracellular space]
   Genes: WP_034641773.1 and WP_034641775.1 and WP_034641777.1 and WP_034641855.1

Subsystem: Transport